Regulon: ORGLA05G0009500 targets (part 2 of 10)
Species: Oryza glaberrima
Database: PlantRegMap

Genes with the motif in their promoter, continued:
EPlOGLG00000007056, EPlOGLG00000007061, EPlOGLG00000007074, EPlOGLG00000007075, EPlOGLG00000007082, EPlOGLG00000007083, EPlOGLG00000007091, EPlOGLG00000007097, EPlOGLG00000007099, EPlOGLG00000007100, EPlOGLG00000007107, EPlOGLG00000007112, EPlOGLG00000007113, EPlOGLG00000007119, EPlOGLG00000007122, EPlOGLG00000007124, EPlOGLG00000007132, EPlOGLG00000007136, EPlOGLG00000007143, EPlOGLG00000007160, EPlOGLG00000007161, EPlOGLG00000007163, EPlOGLG00000007173, EPlOGLG00000007184, EPlOGLG00000007202,
EPlOGLG00000007208, EPlOGLG00000007222, EPlOGLG00000007227, EPlOGLG00000007261, EPlOGLG00000007264, EPlOGLG00000007268, EPlOGLG00000007275, EPlOGLG00000007278, EPlOGLG00000007284, EPlOGLG00000007288, EPlOGLG00000007290, EPlOGLG00000007294, EPlOGLG00000007299, EPlOGLG00000007318, EPlOGLG00000007321, EPlOGLG00000007330, EPlOGLG00000007331, EPlOGLG00000007332, EPlOGLG00000007333, EPlOGLG00000007337, EPlOGLG00000007348, EPlOGLG00000007361, EPlOGLG00000007363, EPlOGLG00000007364, EPlOGLG00000007379,
EPlOGLG00000007391, EPlOGLG00000007392, EPlOGLG00000007396, EPlOGLG00000007404, EPlOGLG00000007407, EPlOGLG00000007409, EPlOGLG00000007416, EPlOGLG00000007423, EPlOGLG00000007424, EPlOGLG00000007434, EPlOGLG00000007440, EPlOGLG00000007441, EPlOGLG00000007450, EPlOGLG00000007456, EPlOGLG00000007458, EPlOGLG00000007469, EPlOGLG00000007471, EPlOGLG00000007485, EPlOGLG00000007487, EPlOGLG00000007490, EPlOGLG00000007499, EPlOGLG00000007500, EPlOGLG00000007502, EPlOGLG00000007503, EPlOGLG00000007505,
EPlOGLG00000007508, EPlOGLG00000007511, EPlOGLG00000007521, EPlOGLG00000007529, EPlOGLG00000007536, EPlOGLG00000007542, EPlOGLG00000007546, EPlOGLG00000007551, EPlOGLG00000007558, EPlOGLG00000007562, EPlOGLG00000007566, EPlOGLG00000007569, EPlOGLG00000007580, EPlOGLG00000007585, EPlOGLG00000007586, EPlOGLG00000007587, EPlOGLG00000007590, EPlOGLG00000007610, EPlOGLG00000007633, EPlOGLG00000007634, EPlOGLG00000007640, EPlOGLG00000007655, EPlOGLG00000007657, EPlOGLG00000007658, EPlOGLG00000007668,
EPlOGLG00000007671, EPlOGLG00000007675, EPlOGLG00000007690, EPlOGLG00000007695, EPlOGLG00000007723, EPlOGLG00000007731, EPlOGLG00000007733, EPlOGLG00000007737, EPlOGLG00000007740, EPlOGLG00000007741, EPlOGLG00000007743, EPlOGLG00000007766, EPlOGLG00000007768, EPlOGLG00000007779, EPlOGLG00000007780, EPlOGLG00000007785, EPlOGLG00000007790, EPlOGLG00000007792, EPlOGLG00000007802, EPlOGLG00000007812, EPlOGLG00000007814, EPlOGLG00000007816, EPlOGLG00000007818, EPlOGLG00000007819, EPlOGLG00000007831,
EPlOGLG00000007838, EPlOGLG00000007855, EPlOGLG00000007857, EPlOGLG00000007858, EPlOGLG00000007859, EPlOGLG00000007866, EPlOGLG00000007889, EPlOGLG00000007891, EPlOGLG00000007892, EPlOGLG00000007894, EPlOGLG00000007902, EPlOGLG00000007903, EPlOGLG00000007910, EPlOGLG00000007917, EPlOGLG00000007931, EPlOGLG00000007934, EPlOGLG00000007935, EPlOGLG00000007944, EPlOGLG00000007956, EPlOGLG00000007958, EPlOGLG00000007966, EPlOGLG00000007968, EPlOGLG00000007975, EPlOGLG00000007977, EPlOGLG00000007982,
EPlOGLG00000007983, EPlOGLG00000007984, EPlOGLG00000007985, EPlOGLG00000007987, EPlOGLG00000007990, EPlOGLG00000007995, EPlOGLG00000007998, EPlOGLG00000008002, EPlOGLG00000008003, EPlOGLG00000008010, EPlOGLG00000008012, EPlOGLG00000008024, EPlOGLG00000008029, EPlOGLG00000008031, EPlOGLG00000008032, EPlOGLG00000008033, EPlOGLG00000008035, EPlOGLG00000008040, EPlOGLG00000008041, EPlOGLG00000008042, EPlOGLG00000008045, EPlOGLG00000008065, EPlOGLG00000008072, EPlOGLG00000008076, EPlOGLG00000008096,
EPlOGLG00000008104, EPlOGLG00000008108, EPlOGLG00000008110, EPlOGLG00000008115, EPlOGLG00000008116, EPlOGLG00000008133, EPlOGLG00000008138, EPlOGLG00000008139, EPlOGLG00000008142, EPlOGLG00000008154, EPlOGLG00000008157, EPlOGLG00000008161, EPlOGLG00000008167, EPlOGLG00000008183, EPlOGLG00000008184, EPlOGLG00000008188, EPlOGLG00000008197, EPlOGLG00000008206, EPlOGLG00000008210, EPlOGLG00000008211, EPlOGLG00000008217, EPlOGLG00000008222, EPlOGLG00000008234, EPlOGLG00000008243, EPlOGLG00000008246,
EPlOGLG00000008249, EPlOGLG00000008263, EPlOGLG00000008272, EPlOGLG00000008295, EPlOGLG00000008296, EPlOGLG00000008298, EPlOGLG00000008301, EPlOGLG00000008303, EPlOGLG00000008307, EPlOGLG00000008320, EPlOGLG00000008330, EPlOGLG00000008333, EPlOGLG00000008342, EPlOGLG00000008350, EPlOGLG00000008351, EPlOGLG00000008354, EPlOGLG00000008357, EPlOGLG00000008361, EPlOGLG00000008365, EPlOGLG00000008389, EPlOGLG00000008407, EPlOGLG00000008411, EPlOGLG00000008413, EPlOGLG00000008427, EPlOGLG00000008433,
EPlOGLG00000008441, EPlOGLG00000008443, EPlOGLG00000008444, EPlOGLG00000008445, EPlOGLG00000008458, EPlOGLG00000008459, EPlOGLG00000008462, EPlOGLG00000008465, EPlOGLG00000008488, EPlOGLG00000008493, EPlOGLG00000008504, EPlOGLG00000008511, EPlOGLG00000008512, EPlOGLG00000008513, EPlOGLG00000008515, EPlOGLG00000008533, EPlOGLG00000008534, EPlOGLG00000008537, EPlOGLG00000008559, EPlOGLG00000008564, EPlOGLG00000008566, EPlOGLG00000008574, EPlOGLG00000008579, EPlOGLG00000008592, EPlOGLG00000008609,
EPlOGLG00000008611, EPlOGLG00000008622, EPlOGLG00000008625, EPlOGLG00000008626, EPlOGLG00000008630, EPlOGLG00000008635, EPlOGLG00000008636, EPlOGLG00000008641, EPlOGLG00000008647, EPlOGLG00000008655, EPlOGLG00000008660, EPlOGLG00000008662, EPlOGLG00000008665, EPlOGLG00000008670, EPlOGLG00000008672, EPlOGLG00000008676, EPlOGLG00000008682, EPlOGLG00000008685, EPlOGLG00000008706, EPlOGLG00000008714, EPlOGLG00000008719, EPlOGLG00000008725, EPlOGLG00000008740, EPlOGLG00000008747, EPlOGLG00000008752,
EPlOGLG00000008760, EPlOGLG00000008780, EPlOGLG00000008781, EPlOGLG00000008784, EPlOGLG00000008789, EPlOGLG00000008792, EPlOGLG00000008795, EPlOGLG00000008796, EPlOGLG00000008797, EPlOGLG00000008798, EPlOGLG00000008803, EPlOGLG00000008810, EPlOGLG00000008813, EPlOGLG00000008816, EPlOGLG00000008817, EPlOGLG00000008818, EPlOGLG00000008823, EPlOGLG00000008846, EPlOGLG00000008847, EPlOGLG00000008850, EPlOGLG00000008852, EPlOGLG00000008857, EPlOGLG00000008864, EPlOGLG00000008869, EPlOGLG00000008880,
EPlOGLG00000008881, EPlOGLG00000008886, EPlOGLG00000008898, EPlOGLG00000008901, EPlOGLG00000008904, EPlOGLG00000008905, EPlOGLG00000008910, EPlOGLG00000008915, EPlOGLG00000008916, EPlOGLG00000008923, EPlOGLG00000008930, EPlOGLG00000008937, EPlOGLG00000008939, EPlOGLG00000008946, EPlOGLG00000008947, EPlOGLG00000008949, EPlOGLG00000008950, EPlOGLG00000008960, EPlOGLG00000008964, EPlOGLG00000008965, EPlOGLG00000008977, EPlOGLG00000008980, EPlOGLG00000008989, EPlOGLG00000009002, EPlOGLG00000009023,
EPlOGLG00000009024, EPlOGLG00000009038, EPlOGLG00000009042, EPlOGLG00000009045, EPlOGLG00000009047, EPlOGLG00000009048, EPlOGLG00000009058, EPlOGLG00000009060, EPlOGLG00000009068, EPlOGLG00000009080, EPlOGLG00000009081, EPlOGLG00000009085, EPlOGLG00000009091, EPlOGLG00000009093, EPlOGLG00000009094, EPlOGLG00000009095, EPlOGLG00000009097, EPlOGLG00000009098, EPlOGLG00000009100, EPlOGLG00000009109, EPlOGLG00000009110, EPlOGLG00000009131, EPlOGLG00000009135, EPlOGLG00000009141, EPlOGLG00000009154,
EPlOGLG00000009155, EPlOGLG00000009165, EPlOGLG00000009166, EPlOGLG00000009172, EPlOGLG00000009173, EPlOGLG00000009175, EPlOGLG00000009202, EPlOGLG00000009205, EPlOGLG00000009213, EPlOGLG00000009215, EPlOGLG00000009232, EPlOGLG00000009252, EPlOGLG00000009254, EPlOGLG00000009258, EPlOGLG00000009259, EPlOGLG00000009260, EPlOGLG00000009261, EPlOGLG00000009274, EPlOGLG00000009279, EPlOGLG00000009284, EPlOGLG00000009288, EPlOGLG00000009299, EPlOGLG00000009302, EPlOGLG00000009321, EPlOGLG00000009332,
EPlOGLG00000009334, EPlOGLG00000009340, EPlOGLG00000009346, EPlOGLG00000009348, EPlOGLG00000009350, EPlOGLG00000009353, EPlOGLG00000009355, EPlOGLG00000009357, EPlOGLG00000009368, EPlOGLG00000009369, EPlOGLG00000009372, EPlOGLG00000009373, EPlOGLG00000009376, EPlOGLG00000009385, EPlOGLG00000009388, EPlOGLG00000009390, EPlOGLG00000009396, EPlOGLG00000009399, EPlOGLG00000009407, EPlOGLG00000009417, EPlOGLG00000009427, EPlOGLG00000009433, EPlOGLG00000009438, EPlOGLG00000009440, EPlOGLG00000009452,
EPlOGLG00000009453, EPlOGLG00000009455, EPlOGLG00000009457, EPlOGLG00000009461, EPlOGLG00000009478, EPlOGLG00000009481, EPlOGLG00000009482, EPlOGLG00000009488, EPlOGLG00000009499, EPlOGLG00000009501, EPlOGLG00000009502, EPlOGLG00000009515, EPlOGLG00000009517, EPlOGLG00000009527, EPlOGLG00000009534, EPlOGLG00000009543, EPlOGLG00000009556, EPlOGLG00000009558, EPlOGLG00000009559, EPlOGLG00000009560, EPlOGLG00000009563, EPlOGLG00000009564, EPlOGLG00000009573, EPlOGLG00000009581, EPlOGLG00000009591,
EPlOGLG00000009595, EPlOGLG00000009596, EPlOGLG00000009598, EPlOGLG00000009610, EPlOGLG00000009614, EPlOGLG00000009615, EPlOGLG00000009616, EPlOGLG00000009623, EPlOGLG00000009627, EPlOGLG00000009631, EPlOGLG00000009637, EPlOGLG00000009640, EPlOGLG00000009642, EPlOGLG00000009643, EPlOGLG00000009644, EPlOGLG00000009645, EPlOGLG00000009646, EPlOGLG00000009656, EPlOGLG00000009663, EPlOGLG00000009664, EPlOGLG00000009665, EPlOGLG00000009680, EPlOGLG00000009685, EPlOGLG00000009687, EPlOGLG00000009692,
EPlOGLG00000009693, EPlOGLG00000009694, EPlOGLG00000009701, EPlOGLG00000009706, EPlOGLG00000009710, EPlOGLG00000009721, EPlOGLG00000009722, EPlOGLG00000009723, EPlOGLG00000009724, EPlOGLG00000009729, EPlOGLG00000009737, EPlOGLG00000009738, EPlOGLG00000009746, EPlOGLG00000009759, EPlOGLG00000009767, EPlOGLG00000009768, EPlOGLG00000009775, EPlOGLG00000009781, EPlOGLG00000009815, EPlOGLG00000009820, EPlOGLG00000009821, EPlOGLG00000009823, EPlOGLG00000009830, EPlOGLG00000009833, EPlOGLG00000009835,
EPlOGLG00000009844, EPlOGLG00000009860, EPlOGLG00000009863, EPlOGLG00000009871, EPlOGLG00000009875, EPlOGLG00000009886, EPlOGLG00000009889, EPlOGLG00000009891, EPlOGLG00000009892, EPlOGLG00000009900, EPlOGLG00000009903, EPlOGLG00000009905, EPlOGLG00000009909, EPlOGLG00000009918, EPlOGLG00000009920, EPlOGLG00000009924, EPlOGLG00000009925, EPlOGLG00000009928, EPlOGLG00000009931, EPlOGLG00000009950, EPlOGLG00000009956, EPlOGLG00000009964, EPlOGLG00000009976, EPlOGLG00000009985, EPlOGLG00000009986,
EPlOGLG00000009990, EPlOGLG00000009994, EPlOGLG00000009996, EPlOGLG00000010003, EPlOGLG00000010011, EPlOGLG00000010022, EPlOGLG00000010024, EPlOGLG00000010031, EPlOGLG00000010032, EPlOGLG00000010041, EPlOGLG00000010049, EPlOGLG00000010059, EPlOGLG00000010065, EPlOGLG00000010067, EPlOGLG00000010071, EPlOGLG00000010080, EPlOGLG00000010084, EPlOGLG00000010087, EPlOGLG00000010099, EPlOGLG00000010112, EPlOGLG00000010113, EPlOGLG00000010133, EPlOGLG00000010142, EPlOGLG00000010148, EPlOGLG00000010154,
EPlOGLG00000010156, EPlOGLG00000010161, EPlOGLG00000010165, EPlOGLG00000010167, EPlOGLG00000010206, EPlOGLG00000010212, EPlOGLG00000010237, EPlOGLG00000010247, EPlOGLG00000010249, EPlOGLG00000010252, EPlOGLG00000010253, EPlOGLG00000010255, EPlOGLG00000010260, EPlOGLG00000010267, EPlOGLG00000010275, EPlOGLG00000010297, EPlOGLG00000010298, EPlOGLG00000010301, EPlOGLG00000010306, EPlOGLG00000010307, EPlOGLG00000010315, EPlOGLG00000010326, EPlOGLG00000010328, EPlOGLG00000010334, EPlOGLG00000010347,
EPlOGLG00000010349, EPlOGLG00000010351, EPlOGLG00000010352, EPlOGLG00000010353, EPlOGLG00000010357, EPlOGLG00000010358, EPlOGLG00000010362, EPlOGLG00000010363, EPlOGLG00000010375, EPlOGLG00000010389, EPlOGLG00000010394, EPlOGLG00000010395, EPlOGLG00000010396, EPlOGLG00000010412, EPlOGLG00000010413, EPlOGLG00000010415, EPlOGLG00000010417, EPlOGLG00000010435, EPlOGLG00000010436, EPlOGLG00000010450, EPlOGLG00000010454, EPlOGLG00000010457, EPlOGLG00000010465, EPlOGLG00000010510, EPlOGLG00000010517,
EPlOGLG00000010521, EPlOGLG00000010530, EPlOGLG00000010542, EPlOGLG00000010547, EPlOGLG00000010562, EPlOGLG00000010566, EPlOGLG00000010569, EPlOGLG00000010575, EPlOGLG00000010578, EPlOGLG00000010583, EPlOGLG00000010588, EPlOGLG00000010589, EPlOGLG00000010590, EPlOGLG00000010608, EPlOGLG00000010610, EPlOGLG00000010618, EPlOGLG00000010619, EPlOGLG00000010631, EPlOGLG00000010644, EPlOGLG00000010645, EPlOGLG00000010653, EPlOGLG00000010659, EPlOGLG00000010683, EPlOGLG00000010687, EPlOGLG00000010689,
EPlOGLG00000010690, EPlOGLG00000010691, EPlOGLG00000010694, EPlOGLG00000010700, EPlOGLG00000010703, EPlOGLG00000010714, EPlOGLG00000010717, EPlOGLG00000010719, EPlOGLG00000010723, EPlOGLG00000010728, EPlOGLG00000010732, EPlOGLG00000010734, EPlOGLG00000010738, EPlOGLG00000010742, EPlOGLG00000010746, EPlOGLG00000010751, EPlOGLG00000010753, EPlOGLG00000010755, EPlOGLG00000010761, EPlOGLG00000010767, EPlOGLG00000010768, EPlOGLG00000010772, EPlOGLG00000010778, EPlOGLG00000010784, EPlOGLG00000010786,
EPlOGLG00000010792, EPlOGLG00000010813, EPlOGLG00000010828, EPlOGLG00000010830, EPlOGLG00000010832, EPlOGLG00000010837, EPlOGLG00000010838, EPlOGLG00000010846, EPlOGLG00000010862, EPlOGLG00000010866, EPlOGLG00000010867, EPlOGLG00000010881, EPlOGLG00000010882, EPlOGLG00000010896, EPlOGLG00000010899, EPlOGLG00000010900, EPlOGLG00000010905, EPlOGLG00000010907, EPlOGLG00000010912, EPlOGLG00000010914, EPlOGLG00000010917, EPlOGLG00000010922, EPlOGLG00000010928, EPlOGLG00000010929, EPlOGLG00000010930,
EPlOGLG00000010931, EPlOGLG00000010938, EPlOGLG00000010939, EPlOGLG00000010941, EPlOGLG00000010942, EPlOGLG00000010944, EPlOGLG00000010948, EPlOGLG00000010949, EPlOGLG00000010950, EPlOGLG00000010951, EPlOGLG00000010952, EPlOGLG00000010958, EPlOGLG00000010960, EPlOGLG00000010961, EPlOGLG00000010965, EPlOGLG00000010977, EPlOGLG00000010979, EPlOGLG00000010981, EPlOGLG00000010984, EPlOGLG00000010990, EPlOGLG00000011009, EPlOGLG00000011011, EPlOGLG00000011016, EPlOGLG00000011017, EPlOGLG00000011032,
EPlOGLG00000011033, EPlOGLG00000011036, EPlOGLG00000011038, EPlOGLG00000011041, EPlOGLG00000011046, EPlOGLG00000011047, EPlOGLG00000011053, EPlOGLG00000011062, EPlOGLG00000011066, EPlOGLG00000011079, EPlOGLG00000011085, EPlOGLG00000011102, EPlOGLG00000011111, EPlOGLG00000011112, EPlOGLG00000011119, EPlOGLG00000011121, EPlOGLG00000011148, EPlOGLG00000011155, EPlOGLG00000011159, EPlOGLG00000011161, EPlOGLG00000011162, EPlOGLG00000011165, EPlOGLG00000011177, EPlOGLG00000011187, EPlOGLG00000011191,
EPlOGLG00000011193, EPlOGLG00000011201, EPlOGLG00000011204, EPlOGLG00000011206, EPlOGLG00000011215, EPlOGLG00000011217, EPlOGLG00000011218, EPlOGLG00000011222, EPlOGLG00000011225, EPlOGLG00000011234, EPlOGLG00000011235, EPlOGLG00000011240, EPlOGLG00000011242, EPlOGLG00000011243, EPlOGLG00000011245, EPlOGLG00000011249, EPlOGLG00000011250, EPlOGLG00000011256, EPlOGLG00000011258, EPlOGLG00000011269, EPlOGLG00000011280, EPlOGLG00000011285, EPlOGLG00000011293, EPlOGLG00000011295, EPlOGLG00000011299,
EPlOGLG00000011304, EPlOGLG00000011307, EPlOGLG00000011312, EPlOGLG00000011327, EPlOGLG00000011328, EPlOGLG00000011329, EPlOGLG00000011336, EPlOGLG00000011343, EPlOGLG00000011349, EPlOGLG00000011363, EPlOGLG00000011364, EPlOGLG00000011368, EPlOGLG00000011369, EPlOGLG00000011370, EPlOGLG00000011371, EPlOGLG00000011372, EPlOGLG00000011376, EPlOGLG00000011379, EPlOGLG00000011382, EPlOGLG00000011387, EPlOGLG00000011388, EPlOGLG00000011389, EPlOGLG00000011411, EPlOGLG00000011418, EPlOGLG00000011428,
EPlOGLG00000011429, EPlOGLG00000011432, EPlOGLG00000011434, EPlOGLG00000011442, EPlOGLG00000011444, EPlOGLG00000011450, EPlOGLG00000011462, EPlOGLG00000011467, EPlOGLG00000011474, EPlOGLG00000011477, EPlOGLG00000011481, EPlOGLG00000011487, EPlOGLG00000011489, EPlOGLG00000011490, EPlOGLG00000011502, EPlOGLG00000011509, EPlOGLG00000011510, EPlOGLG00000011513, EPlOGLG00000011519, EPlOGLG00000011521, EPlOGLG00000011530, EPlOGLG00000011531, EPlOGLG00000011539, EPlOGLG00000011540, EPlOGLG00000011542,
EPlOGLG00000011547, EPlOGLG00000011548, EPlOGLG00000011553, EPlOGLG00000011556, EPlOGLG00000011562, EPlOGLG00000011568, EPlOGLG00000011570, EPlOGLG00000011574, EPlOGLG00000011577, EPlOGLG00000011581, EPlOGLG00000011587, EPlOGLG00000011591, EPlOGLG00000011593, EPlOGLG00000011607, EPlOGLG00000011608, EPlOGLG00000011622, EPlOGLG00000011628, EPlOGLG00000011631, EPlOGLG00000011647, EPlOGLG00000011661, EPlOGLG00000011665, EPlOGLG00000011666, EPlOGLG00000011678, EPlOGLG00000011695, EPlOGLG00000011711,
EPlOGLG00000011722, EPlOGLG00000011733, EPlOGLG00000011740, EPlOGLG00000011747, EPlOGLG00000011748, EPlOGLG00000011762, EPlOGLG00000011766, EPlOGLG00000011768, EPlOGLG00000011776, EPlOGLG00000011779, EPlOGLG00000011780, EPlOGLG00000011785, EPlOGLG00000011786, EPlOGLG00000011787, EPlOGLG00000011799, EPlOGLG00000011800, EPlOGLG00000011806, EPlOGLG00000011811, EPlOGLG00000011826, EPlOGLG00000011841, EPlOGLG00000011852, EPlOGLG00000011856, EPlOGLG00000011865, EPlOGLG00000011869, EPlOGLG00000011885,
EPlOGLG00000011889, EPlOGLG00000011896, EPlOGLG00000011899, EPlOGLG00000011904, EPlOGLG00000011909, EPlOGLG00000011912, EPlOGLG00000011916, EPlOGLG00000011934, EPlOGLG00000011937, EPlOGLG00000011953, EPlOGLG00000011958, EPlOGLG00000011960, EPlOGLG00000011963, EPlOGLG00000011965, EPlOGLG00000011975, EPlOGLG00000011982, EPlOGLG00000011989, EPlOGLG00000011998, EPlOGLG00000012000, EPlOGLG00000012018, EPlOGLG00000012019, EPlOGLG00000012027, EPlOGLG00000012037, EPlOGLG00000012041, EPlOGLG00000012046,
EPlOGLG00000012048, EPlOGLG00000012049, EPlOGLG00000012050, EPlOGLG00000012059, EPlOGLG00000012063, EPlOGLG00000012073, EPlOGLG00000012074, EPlOGLG00000012083, EPlOGLG00000012088, EPlOGLG00000012089, EPlOGLG00000012090, EPlOGLG00000012095, EPlOGLG00000012101, EPlOGLG00000012104, EPlOGLG00000012105, EPlOGLG00000012109, EPlOGLG00000012110, EPlOGLG00000012112, EPlOGLG00000012116, EPlOGLG00000012119, EPlOGLG00000012129, EPlOGLG00000012136, EPlOGLG00000012147, EPlOGLG00000012150, EPlOGLG00000012156,
EPlOGLG00000012158, EPlOGLG00000012167, EPlOGLG00000012171, EPlOGLG00000012173, EPlOGLG00000012177, EPlOGLG00000012181, EPlOGLG00000012186, EPlOGLG00000012188, EPlOGLG00000012194, EPlOGLG00000012195, EPlOGLG00000012201, EPlOGLG00000012207, EPlOGLG00000012209, EPlOGLG00000012217, EPlOGLG00000012219, EPlOGLG00000012220, EPlOGLG00000012225, EPlOGLG00000012231, EPlOGLG00000012239, EPlOGLG00000012245, EPlOGLG00000012251, EPlOGLG00000012261, EPlOGLG00000012265, EPlOGLG00000012279, EPlOGLG00000012283,
EPlOGLG00000012285, EPlOGLG00000012290, EPlOGLG00000012293, EPlOGLG00000012297, EPlOGLG00000012302, EPlOGLG00000012318, EPlOGLG00000012330, EPlOGLG00000012338, EPlOGLG00000012346, EPlOGLG00000012366, EPlOGLG00000012368, EPlOGLG00000012370, EPlOGLG00000012373, EPlOGLG00000012378, EPlOGLG00000012380, EPlOGLG00000012385, EPlOGLG00000012390, EPlOGLG00000012395, EPlOGLG00000012399, EPlOGLG00000012405, EPlOGLG00000012413, EPlOGLG00000012414, EPlOGLG00000012418, EPlOGLG00000012426, EPlOGLG00000012458,
EPlOGLG00000012474, EPlOGLG00000012483, EPlOGLG00000012491, EPlOGLG00000012492, EPlOGLG00000012494, EPlOGLG00000012500, EPlOGLG00000012508, EPlOGLG00000012510, EPlOGLG00000012519, EPlOGLG00000012526, EPlOGLG00000012531, EPlOGLG00000012536, EPlOGLG00000012544, EPlOGLG00000012545, EPlOGLG00000012546, EPlOGLG00000012553, EPlOGLG00000012556, EPlOGLG00000012559, EPlOGLG00000012562, EPlOGLG00000012565, EPlOGLG00000012574, EPlOGLG00000012578, EPlOGLG00000012591, EPlOGLG00000012622, EPlOGLG00000012628,
EPlOGLG00000012630, EPlOGLG00000012646, EPlOGLG00000012648, EPlOGLG00000012649, EPlOGLG00000012654, EPlOGLG00000012655, EPlOGLG00000012668, EPlOGLG00000012673, EPlOGLG00000012681, EPlOGLG00000012682, EPlOGLG00000012688, EPlOGLG00000012690, EPlOGLG00000012692, EPlOGLG00000012698, EPlOGLG00000012699, EPlOGLG00000012706, EPlOGLG00000012709, EPlOGLG00000012716, EPlOGLG00000012721, EPlOGLG00000012722, EPlOGLG00000012725, EPlOGLG00000012747, EPlOGLG00000012751, EPlOGLG00000012752, EPlOGLG00000012755,
EPlOGLG00000012763, EPlOGLG00000012764, EPlOGLG00000012792, EPlOGLG00000012793, EPlOGLG00000012794, EPlOGLG00000012797, EPlOGLG00000012800, EPlOGLG00000012801, EPlOGLG00000012814, EPlOGLG00000012817, EPlOGLG00000012821, EPlOGLG00000012824, EPlOGLG00000012825, EPlOGLG00000012834, EPlOGLG00000012841, EPlOGLG00000012848, EPlOGLG00000012850, EPlOGLG00000012855, EPlOGLG00000012862, EPlOGLG00000012882, EPlOGLG00000012887, EPlOGLG00000012897, EPlOGLG00000012898, EPlOGLG00000012915, EPlOGLG00000012917,
EPlOGLG00000012918, EPlOGLG00000012924, EPlOGLG00000012934, EPlOGLG00000012935, EPlOGLG00000012949, EPlOGLG00000012950, EPlOGLG00000012954, EPlOGLG00000012971, EPlOGLG00000012973, EPlOGLG00000012995, EPlOGLG00000012996, EPlOGLG00000012998, EPlOGLG00000013007, EPlOGLG00000013012, EPlOGLG00000013027, EPlOGLG00000013036, EPlOGLG00000013059, EPlOGLG00000013061, EPlOGLG00000013071, EPlOGLG00000013072, EPlOGLG00000013094, EPlOGLG00000013095, EPlOGLG00000013098, EPlOGLG00000013100, EPlOGLG00000013109,
EPlOGLG00000013127, EPlOGLG00000013141, EPlOGLG00000013142, EPlOGLG00000013144, EPlOGLG00000013150, EPlOGLG00000013163, EPlOGLG00000013167, EPlOGLG00000013169, EPlOGLG00000013180, EPlOGLG00000013196, EPlOGLG00000013204, EPlOGLG00000013217, EPlOGLG00000013219, EPlOGLG00000013230, EPlOGLG00000013233, EPlOGLG00000013238, EPlOGLG00000013242, EPlOGLG00000013245, EPlOGLG00000013246, EPlOGLG00000013253, EPlOGLG00000013257, EPlOGLG00000013270, EPlOGLG00000013287, EPlOGLG00000013288, EPlOGLG00000013289,
EPlOGLG00000013295, EPlOGLG00000013305, EPlOGLG00000013307, EPlOGLG00000013308, EPlOGLG00000013309, EPlOGLG00000013314, EPlOGLG00000013315, EPlOGLG00000013317, EPlOGLG00000013340, EPlOGLG00000013346, EPlOGLG00000013369, EPlOGLG00000013370, EPlOGLG00000013372, EPlOGLG00000013377, EPlOGLG00000013381, EPlOGLG00000013383, EPlOGLG00000013385, EPlOGLG00000013387, EPlOGLG00000013389, EPlOGLG00000013393, EPlOGLG00000013398, EPlOGLG00000013404, EPlOGLG00000013408, EPlOGLG00000013409, EPlOGLG00000013412,
EPlOGLG00000013414, EPlOGLG00000013433, EPlOGLG00000013437, EPlOGLG00000013438, EPlOGLG00000013446, EPlOGLG00000013452, EPlOGLG00000013458, EPlOGLG00000013459, EPlOGLG00000013460, EPlOGLG00000013462, EPlOGLG00000013464, EPlOGLG00000013469, EPlOGLG00000013489, EPlOGLG00000013529, EPlOGLG00000013538, EPlOGLG00000013550, EPlOGLG00000013555, EPlOGLG00000013558, EPlOGLG00000013560, EPlOGLG00000013566, EPlOGLG00000013568, EPlOGLG00000013570, EPlOGLG00000013571, EPlOGLG00000013579, EPlOGLG00000013581,
EPlOGLG00000013582, EPlOGLG00000013585, EPlOGLG00000013598, EPlOGLG00000013600, EPlOGLG00000013601, EPlOGLG00000013603, EPlOGLG00000013605, EPlOGLG00000013606, EPlOGLG00000013609, EPlOGLG00000013610, EPlOGLG00000013611, EPlOGLG00000013615, EPlOGLG00000013619, EPlOGLG00000013626, EPlOGLG00000013644, EPlOGLG00000013646, EPlOGLG00000013647, EPlOGLG00000013649, EPlOGLG00000013656, EPlOGLG00000013657, EPlOGLG00000013661, EPlOGLG00000013664, EPlOGLG00000013673, EPlOGLG00000013675, EPlOGLG00000013676,
EPlOGLG00000013679, EPlOGLG00000013680, EPlOGLG00000013682, EPlOGLG00000013688, EPlOGLG00000013692, EPlOGLG00000013693, EPlOGLG00000013701, EPlOGLG00000013707, EPlOGLG00000013725, EPlOGLG00000013729, EPlOGLG00000013731, EPlOGLG00000013740, EPlOGLG00000013753, EPlOGLG00000013754, EPlOGLG00000013758, EPlOGLG00000013761, EPlOGLG00000013768, EPlOGLG00000013775, EPlOGLG00000013776, EPlOGLG00000013782, EPlOGLG00000013783, EPlOGLG00000013784, EPlOGLG00000013788, EPlOGLG00000013794, EPlOGLG00000013797,
EPlOGLG00000013803, EPlOGLG00000013804, EPlOGLG00000013809, EPlOGLG00000013814, EPlOGLG00000013822, EPlOGLG00000013838, EPlOGLG00000013839, EPlOGLG00000013850, EPlOGLG00000013857, EPlOGLG00000013873, EPlOGLG00000013883, EPlOGLG00000013885, EPlOGLG00000013887, EPlOGLG00000013890, EPlOGLG00000013896, EPlOGLG00000013900, EPlOGLG00000013901, EPlOGLG00000013926, EPlOGLG00000013932, EPlOGLG00000013934, EPlOGLG00000013942, EPlOGLG00000013943, EPlOGLG00000013944, EPlOGLG00000013952, EPlOGLG00000013974,
EPlOGLG00000013976, EPlOGLG00000013980, EPlOGLG00000013981, EPlOGLG00000013984, EPlOGLG00000013986, EPlOGLG00000014000, EPlOGLG00000014012, EPlOGLG00000014014, EPlOGLG00000014018, EPlOGLG00000014023, EPlOGLG00000014028, EPlOGLG00000014038, EPlOGLG00000014041, EPlOGLG00000014042, EPlOGLG00000014055, EPlOGLG00000014056, EPlOGLG00000014064, EPlOGLG00000014071, EPlOGLG00000014074, EPlOGLG00000014089, EPlOGLG00000014092, EPlOGLG00000014093, EPlOGLG00000014101, EPlOGLG00000014103, EPlOGLG00000014107,
EPlOGLG00000014110, EPlOGLG00000014113, EPlOGLG00000014121, EPlOGLG00000014122, EPlOGLG00000014125, EPlOGLG00000014132, EPlOGLG00000014133, EPlOGLG00000014145, EPlOGLG00000014147, EPlOGLG00000014179, EPlOGLG00000014185, EPlOGLG00000014186, EPlOGLG00000014188, EPlOGLG00000014207, EPlOGLG00000014212, EPlOGLG00000014218, EPlOGLG00000014227, EPlOGLG00000014228, EPlOGLG00000014229, EPlOGLG00000014235, EPlOGLG00000014236, EPlOGLG00000014243, EPlOGLG00000014244, EPlOGLG00000014249, EPlOGLG00000014250,
EPlOGLG00000014252, EPlOGLG00000014256, EPlOGLG00000014262, EPlOGLG00000014263, EPlOGLG00000014267, EPlOGLG00000014269, EPlOGLG00000014276, EPlOGLG00000014283, EPlOGLG00000014284, EPlOGLG00000014287, EPlOGLG00000014288, EPlOGLG00000014289, EPlOGLG00000014298, EPlOGLG00000014305, EPlOGLG00000014314, EPlOGLG00000014316, EPlOGLG00000014317, EPlOGLG00000014319, EPlOGLG00000014332, EPlOGLG00000014339, EPlOGLG00000014347, EPlOGLG00000014350, EPlOGLG00000014353, EPlOGLG00000014359, EPlOGLG00000014364,
EPlOGLG00000014380, EPlOGLG00000014381, EPlOGLG00000014382, EPlOGLG00000014388, EPlOGLG00000014391, EPlOGLG00000014397, EPlOGLG00000014400, EPlOGLG00000014403, EPlOGLG00000014406, EPlOGLG00000014411, EPlOGLG00000014414, EPlOGLG00000014437, EPlOGLG00000014439, EPlOGLG00000014447, EPlOGLG00000014452, EPlOGLG00000014453, EPlOGLG00000014455, EPlOGLG00000014460, EPlOGLG00000014461, EPlOGLG00000014467, EPlOGLG00000014473, EPlOGLG00000014502, EPlOGLG00000014511, EPlOGLG00000014518, EPlOGLG00000014520,
EPlOGLG00000014521, EPlOGLG00000014523, EPlOGLG00000014528, EPlOGLG00000014530, EPlOGLG00000014534, EPlOGLG00000014540, EPlOGLG00000014542, EPlOGLG00000014547, EPlOGLG00000014555, EPlOGLG00000014570, EPlOGLG00000014577, EPlOGLG00000014580, EPlOGLG00000014584, EPlOGLG00000014590, EPlOGLG00000014593, EPlOGLG00000014596, EPlOGLG00000014600, EPlOGLG00000014604, EPlOGLG00000014608, EPlOGLG00000014611, EPlOGLG00000014615, EPlOGLG00000014619, EPlOGLG00000014639, EPlOGLG00000014642, EPlOGLG00000014648,
EPlOGLG00000014650, EPlOGLG00000014656, EPlOGLG00000014658, EPlOGLG00000014659, EPlOGLG00000014665, EPlOGLG00000014666, EPlOGLG00000014668, EPlOGLG00000014669, EPlOGLG00000014681, EPlOGLG00000014682, EPlOGLG00000014688, EPlOGLG00000014690, EPlOGLG00000014691, EPlOGLG00000014692, EPlOGLG00000014694, EPlOGLG00000014695, EPlOGLG00000014702, EPlOGLG00000014705, EPlOGLG00000014706, EPlOGLG00000014709, EPlOGLG00000014712, EPlOGLG00000014713, EPlOGLG00000014715, EPlOGLG00000014716, EPlOGLG00000014721
